# Arginine and proline metabolism - Micrococcus lylae
KEGG pathway mly00330
Organism: Micrococcus lylae (Prokaryotes > Bacteria > Actinomycetota > Micrococcus)
Derived from the reference map by orthology, which does not show that the pathway is active here.
Only part of this genome's gene assignments is listed here.
Class: Metabolism > Amino acid metabolism

[Proline biosynthesis, glutamate => proline (module M00015, complete in this genome)]
1) L-Glutamate => L-Glutamyl 5-phosphate. ATP + L-Glutamate <=> ADP + L-Glutamyl 5-phosphate (R00239, EC 2.7.2.11). Catalysed by glutamate 5-kinase: proB (CJ228_002860).
2) L-Glutamyl 5-phosphate => L-Glutamate 5-semialdehyde. L-Glutamate 5-semialdehyde + Orthophosphate + NADP+ <=> L-Glutamyl 5-phosphate + NADPH + H+ (R03313, EC 1.2.1.41). Catalysed by glutamate-5-semialdehyde dehydrogenase: CJ228_002865.
3) L-Glutamate 5-semialdehyde <=> (S)-1-Pyrroline-5-carboxylate. L-Glutamate 5-semialdehyde <=> (S)-1-Pyrroline-5-carboxylate + H2O (R03314). Non-enzymatic.
4) (S)-1-Pyrroline-5-carboxylate <=> L-Proline. L-Proline + NADP+ <=> (S)-1-Pyrroline-5-carboxylate + NADPH + H+ (R01251, EC 1.5.1.2). Catalysed by pyrroline-5-carboxylate reductase: proC (CJ228_006695).

[Proline degradation, proline => glutamate (module M00970, complete in this genome)]
1) L-Proline => (S)-1-Pyrroline-5-carboxylate. L-Proline + Quinone <=> (S)-1-Pyrroline-5-carboxylate + Hydroquinone (R01253, EC 1.5.5.2). Catalysed by RHH-type transcriptional regulator, proline utilization regulon repressor / proline dehydrogenase / delta 1-pyrroline-5-carboxylate dehydrogenase: CJ228_007285.
2) (S)-1-Pyrroline-5-carboxylate <=> L-Glutamate 5-semialdehyde. L-Glutamate 5-semialdehyde <=> (S)-1-Pyrroline-5-carboxylate + H2O (R03314). Non-enzymatic.
3) L-Glutamate 5-semialdehyde => L-Glutamate. L-Glutamate 5-semialdehyde + NADP+ + H2O <=> L-Glutamate + NADPH + H+ (R13148, EC 1.2.1.88). Catalysed by RHH-type transcriptional regulator, proline utilization regulon repressor / proline dehydrogenase / delta 1-pyrroline-5-carboxylate dehydrogenase: CJ228_007285.

[Further reactions]
(S)-1-Pyrroline-5-carboxylate <=> L-Proline. L-Proline + NAD+ <=> (S)-1-Pyrroline-5-carboxylate + NADH + H+ (R01248, EC 1.5.1.2). Catalysed by pyrroline-5-carboxylate reductase: proC.
4-Guanidinobutanamide => 4-Guanidinobutanoate. 4-Guanidinobutanamide + H2O <=> 4-Guanidinobutanoate + Ammonia (R03180, EC 3.5.1.4). Catalysed by amidase: CJ228_009820.
L-Glutamate 5-semialdehyde => L-Glutamate. L-Glutamate 5-semialdehyde + NAD+ + H2O <=> L-Glutamate + NADH + H+ (R00245, EC 1.2.1.88). Catalysed by RHH-type transcriptional regulator, proline utilization regulon repressor / proline dehydrogenase / delta 1-pyrroline-5-carboxylate dehydrogenase: CJ228_007285.
(S)-1-Pyrroline-5-carboxylate => L-Glutamate. (S)-1-Pyrroline-5-carboxylate + NAD+ + 2 H2O <=> L-Glutamate + NADH + H+ (R00707, EC 1.2.1.88). Catalysed by RHH-type transcriptional regulator, proline utilization regulon repressor / proline dehydrogenase / delta 1-pyrroline-5-carboxylate dehydrogenase: CJ228_007285.
L-1-Pyrroline-3-hydroxy-5-carboxylate => Hydroxyproline. Hydroxyproline + NAD+ <=> L-1-Pyrroline-3-hydroxy-5-carboxylate + NADH + H+ (R03291, EC 1.5.1.2). Catalysed by pyrroline-5-carboxylate reductase: proC.
L-1-Pyrroline-3-hydroxy-5-carboxylate => Hydroxyproline. Hydroxyproline + NADP+ <=> L-1-Pyrroline-3-hydroxy-5-carboxylate + NADPH + H+ (R03293, EC 1.5.1.2). Catalysed by pyrroline-5-carboxylate reductase: proC.
L-4-Hydroxyglutamate semialdehyde => L-erythro-4-Hydroxyglutamate. L-erythro-4-Hydroxyglutamate + NADH + H+ <=> L-4-Hydroxyglutamate semialdehyde + NAD+ + H2O (R05051, EC 1.2.1.88). Catalysed by RHH-type transcriptional regulator, proline utilization regulon repressor / proline dehydrogenase / delta 1-pyrroline-5-carboxylate dehydrogenase: CJ228_007285.
L-erythro-4-Hydroxyglutamate => (4R)-4-Hydroxy-2-oxoglutarate. L-erythro-4-Hydroxyglutamate + 2-Oxoglutarate <=> (4R)-4-Hydroxy-2-oxoglutarate + L-Glutamate (R05052, EC 2.6.1.1). Catalysed by aspartate aminotransferase: CJ228_006275.
L-1-Pyrroline-3-hydroxy-5-carboxylate => L-erythro-4-Hydroxyglutamate. L-1-Pyrroline-3-hydroxy-5-carboxylate + NAD+ + 2 H2O <=> L-erythro-4-Hydroxyglutamate + NADH + H+ (R04444, EC 1.2.1.88). Catalysed by RHH-type transcriptional regulator, proline utilization regulon repressor / proline dehydrogenase / delta 1-pyrroline-5-carboxylate dehydrogenase: CJ228_007285.
L-1-Pyrroline-3-hydroxy-5-carboxylate => L-erythro-4-Hydroxyglutamate. L-1-Pyrroline-3-hydroxy-5-carboxylate + NADP+ + 2 H2O <=> L-erythro-4-Hydroxyglutamate + NADPH + H+ (R04445, EC 1.2.1.88). Catalysed by RHH-type transcriptional regulator, proline utilization regulon repressor / proline dehydrogenase / delta 1-pyrroline-5-carboxylate dehydrogenase: CJ228_007285.
D-Proline => 1-Pyrroline-2-carboxylate. D-Proline + Oxygen <=> 1-Pyrroline-2-carboxylate + Hydrogen peroxide (R02894, EC 1.4.3.3). Catalysed by D-amino-acid oxidase: CJ228_001315.

[Other genes on the map]
speB (CJ228_011835): agmatinase [K25365; EC 3.5.3.7, 3.5.3.10]

[Modules complete in this genome]
Proline biosynthesis, glutamate => proline (M00015)
Proline degradation, proline => glutamate (M00970)
